Organism: Solanum pennellii
Source: SpennelliiCyc enzyme list, placed on PMN pathways by enzyme name (computationally predicted pathway/genome database)

Reaction steps:
1. prenyl diphosphate + 3-methylbut-3-en-1-yl diphosphate => neryl diphosphate + diphosphate (EC 2.5.1.28)
   enzyme: neryl diphosphate synthase, encoded by Sopen06g033310, Sopen08g001710, Sopen08g001720
2. neryl diphosphate => (+)-2-carene + diphosphate
   enzyme: (+)-2-carene synthase (neryl-diphosphate-cyclizing), encoded by Sopen08g001690, Sopen08g001700
3. neryl diphosphate => (-)-α-pinene + diphosphate
   enzyme: (-)-alpha-pinene synthase (neryl-diphosphate-cyclizing), encoded by Sopen08g001690, Sopen08g001700
   follows step 1
4. neryl diphosphate => α-phellandrene + diphosphate
   enzyme: phellandrene synthase, encoded by Sopen08g001690, Sopen08g001700
   follows step 1
5. neryl diphosphate => (4S)-limonene + diphosphate
   enzyme: (4S)-limonene synthase (neryl-diphosphate-cyclizing), encoded by Sopen08g001690, Sopen08g001700
   follows step 1
6. neryl diphosphate => α-terpinene + diphosphate
   enzyme: alpha-terpinene synthase (neryl-diphosphate-cyclizing), encoded by Sopen08g001690, Sopen08g001700
   follows step 1
7. neryl diphosphate => β-phellandrene + diphosphate (EC 4.2.3.51)
   enzyme: beta-phellandrene synthase (neryl-diphosphate-cyclizing), encoded by Sopen08g001690, Sopen08g001700
   follows step 1

Genes (5): Sopen06g033310, Sopen08g001710, Sopen08g001720, Sopen08g001690, Sopen08g001700

This is the pathway trichome monoterpenes biosynthesis

Identifier: PWY-6447
Pathway class: Monoterpenoid Biosynthesis
Expected taxonomic range: Solanaceae
Expected taxonomic range: Solanaceae
References: PMID 19487664, 7436420

Summary (from the reference record of this pathway):
The glandular trichomes found on Solanum lycopersicum plants are places of active biosynthesis of secondary metabolites. Several types of monoterpernes have been isolated from tomato trichomes. The biosynthetic machinery underlying their production has been studied and a number of genes and enzymes have been characterized. Two genes the PHS1 and NPDS1 are located on chromosome 8. In this pathway, the authors of a new study report that in tomato trichomes, the precursor to monoterpenes is neryl diphosphate and not geranyl diphosphate which is a predominant route in a large number of plants [PMID 19487664]. In this pathway, the formation of cyclic monoterpenes from the precursor neryl diphosphate that occurs in the glandular trichomes of tomato is depicted. The preference for the neryl diphosphate over GPP has been shown and the NPHS enzyme ionizes the neryl cation to form α-terpinyl cation [PMID 7436420], from this cyclic intermediate all other cyclic products of NPHS are formed. Only cyclic monoterpenes are found in the trichomes. Non cyclic terpenes like myrcene, linalool are formed by the transformation of the linalyl cation acted on by the terpene synthases that prefer geranyl diphosphate as precursor molecule [PMID 19487664]. In some earlier research on salvia plants, it had been observed that cell extracts were able to convert neryl diphosphate to several monoterpenes although no enzyme was purified until now. With this new biosynthetic information, the dynamic nature of terpene synthases is more clearly elucidated and the previously held view that they are of monophyletic origin is now reexamined. They appear to be belong to at least two distinct families and new functions have evolved [PMID 19487664]
